One subsystem of AGORA2 Erwinia rhapontici BIGb0435, a genome-scale metabolic model of Erwinia rhapontici BIGb0435, version 2.01: 30 reactions and 27 genes.

1. (R)-2,3-Dihydroxy-3-methylpentanoate:NADP+ oxidoreductase, EC 1.1.1.86
   (R)-2,3-Dihydroxy-3-methylpentanoate + NADP+ <-> (R)-3-Hydroxy-3-methyl-2-oxopentanoate + H+ + NADPH  (cytosol)
   Genes: Erwinia_rhapontici_BIGb0435__.RAST.CDS.4800

2. (S)-2-Aceto-2-hydroxybutanoate isomerase, EC 1.1.1.86, 5.4.99.3
   (S)-2-Aceto-2-hydroxybutanoate <-> (R)-3-Hydroxy-3-methyl-2-oxopentanoate  (cytosol)
   Genes: Erwinia_rhapontici_BIGb0435__.RAST.CDS.4800

3. acyl-CoA dehydrogenase (Isobutiryl-CoA), EC 1.3.8.1
   2 isobutyryl-CoA(4-) + O2 -> 2 2-Methylprop-2-enoyl-CoA + 2 H2O  (cytosol)
   Genes: Erwinia_rhapontici_BIGb0435__.RAST.CDS.4088

4. dihydroxy-acid dehydratase (2,3-dihydroxy-3-methylbutanoate), EC 4.2.1.9
   (R)-2,3-Dihydroxy-3-methylbutanoate -> 3-methyl-2-oxobutanoate + H2O  (cytosol)
   Genes: Erwinia_rhapontici_BIGb0435__.RAST.CDS.4803

5. 3-methyl-2-oxobutanoate synthase, EC 2.3.3.13, 4.1.3.12
   3-Carboxy-3-hydroxy-4-methylpentanoate + CoA + H+ <-> 3-methyl-2-oxobutanoate + Acetyl-CoA + H2O  (cytosol)
   Genes: Erwinia_rhapontici_BIGb0435__.RAST.CDS.1501 or Erwinia_rhapontici_BIGb0435__.RAST.CDS.1865

6. Valine dehydrogenase (NAD+), EC 1.4.1.23
   H2O + NAD+ + L-valine <-> 3-methyl-2-oxobutanoate + H+ + NADH + Ammonium  (cytosol)
   Genes: Erwinia_rhapontici_BIGb0435__.RAST.CDS.2150

7. Valine Transaminase, EC 2.6.1.42, 2.6.1.6
   2-Oxoglutarate + L-valine <-> 3-methyl-2-oxobutanoate + L-glutamate  (cytosol)
   Genes: Erwinia_rhapontici_BIGb0435__.RAST.CDS.4804

8. Valine-pyruvate aminotransferase, reversible, EC 2.6.1.66
   Pyruvate + L-valine <-> 3-methyl-2-oxobutanoate + L-alanine  (cytosol)
   Genes: Erwinia_rhapontici_BIGb0435__.RAST.CDS.3023

9. Isoleucine Transaminase, EC 2.6.1.42
   2-Oxoglutarate + L-isoleucine <-> 3-methyl-2-oxopentanoate + L-glutamate  (cytosol)
   Genes: Erwinia_rhapontici_BIGb0435__.RAST.CDS.4804

10. 2-oxoisovalerate dehydrogenase (acylating; 3-methyl-2-oxopentanoate), EC 1.2.1.25
   3-methyl-2-oxopentanoate + CoA + NAD+ -> 2-methylbutanoyl-CoA(4-) + CO2 + NADH  (cytosol)

11. (S)-2-methylbutanoyl-CoA:oxygen 2,3-oxidoreductase, EC 1.3.8.1
   2 2-methylbutanoyl-CoA(4-) + O2 -> 2 2-methylcrotonoyl-CoA(4-) + 2 H2O  (cytosol)
   Genes: Erwinia_rhapontici_BIGb0435__.RAST.CDS.4088

12. Leucine Transaminase, EC 2.6.1.42, 2.6.1.6, 2.6.1.67
   2-Oxoglutarate + L-leucine <-> 4-methyl-2-oxopentanoate + L-glutamate  (cytosol)
   Genes: Erwinia_rhapontici_BIGb0435__.RAST.CDS.4804

13. 2-oxoisovalerate dehydrogenase (acylating; 4-methyl-2-oxopentaoate), EC 1.2.1.25
   4-methyl-2-oxopentanoate + CoA + NAD+ <-> CO2 + Isovaleryl-CoA + NADH  (cytosol)

14. Dihydroxy-acid dehydratase (2,3-dihydroxy-3-methylpentanoate), EC 4.2.1.9
   (R)-2,3-Dihydroxy-3-methylpentanoate -> 3-methyl-2-oxopentanoate + H2O  (cytosol)
   Genes: Erwinia_rhapontici_BIGb0435__.RAST.CDS.4803

15. 3 hydroxyisobutyrate dehydrogenase, EC 1.1.1.31
   3-hydroxy-2-methylpropanoate + NAD+ -> 2-methyl-3-oxopropanoate + H+ + NADH  (cytosol)
   Genes: Erwinia_rhapontici_BIGb0435__.RAST.CDS.447 or Erwinia_rhapontici_BIGb0435__.RAST.CDS.4731

16. methylmalonate-semialdehyde dehydrogenase, EC 1.2.1.27
   2-methyl-3-oxopropanoate + CoA + NAD+ -> CO2 + NADH + Propanoyl-CoA  (cytosol)
   Genes: Erwinia_rhapontici_BIGb0435__.RAST.CDS.2745

17. 3-isopropylmalate dehydrogenase (EC 1.1.1.85)
   3-Carboxy-2-hydroxy-4-methylpentanoate + NAD+ <-> 3-Carboxy-4-methyl-2-oxopentanoate + H+ + NADH  (cytosol)
   Genes: Erwinia_rhapontici_BIGb0435__.RAST.CDS.1502

18. 3-isopropylmalate dehydratase, EC 4.2.1.33
   3-Carboxy-2-hydroxy-4-methylpentanoate <-> 2-Isopropylmaleate + H2O  (cytosol)
   Genes: (Erwinia_rhapontici_BIGb0435__.RAST.CDS.1504 or Erwinia_rhapontici_BIGb0435__.RAST.CDS.1840) or (Erwinia_rhapontici_BIGb0435__.RAST.CDS.1841 or Erwinia_rhapontici_BIGb0435__.RAST.CDS.1503) or ((Erwinia_rhapontici_BIGb0435__.RAST.CDS.1841 or Erwinia_rhapontici_BIGb0435__.RAST.CDS.1503) and (Erwinia_rhapontici_BIGb0435__.RAST.CDS.1840 or Erwinia_rhapontici_BIGb0435__.RAST.CDS.1504))

19. 2-isopropylmalate hydratase, EC 4.2.1.33
   2-Isopropylmaleate + H2O <-> 3-Carboxy-3-hydroxy-4-methylpentanoate  (cytosol)
   Genes: (Erwinia_rhapontici_BIGb0435__.RAST.CDS.1840 or Erwinia_rhapontici_BIGb0435__.RAST.CDS.1504) or (Erwinia_rhapontici_BIGb0435__.RAST.CDS.1841 or Erwinia_rhapontici_BIGb0435__.RAST.CDS.1503) or ((Erwinia_rhapontici_BIGb0435__.RAST.CDS.1503 or Erwinia_rhapontici_BIGb0435__.RAST.CDS.1841) and (Erwinia_rhapontici_BIGb0435__.RAST.CDS.1840 or Erwinia_rhapontici_BIGb0435__.RAST.CDS.1504))

20. ketol-acid reductoisomerase (2,3-dihydroxy-3-methylbutanoate), EC 1.1.1.86
   (R)-2,3-Dihydroxy-3-methylbutanoate + NADP+ <-> (S)-2-Acetolactate + H+ + NADPH  (cytosol)
   Genes: Erwinia_rhapontici_BIGb0435__.RAST.CDS.4800

21. 2-Acetolactate pyruvate-lyase (carboxylating), EC 2.2.1.6
   (S)-2-Acetolactate + Thiamine diphosphate <-> Hydroxy ethyl Thiamin diphosphate + Pyruvate  (cytosol)
   Genes: ((Erwinia_rhapontici_BIGb0435__.RAST.CDS.1499 or Erwinia_rhapontici_BIGb0435__.RAST.CDS.4805) and (Erwinia_rhapontici_BIGb0435__.RAST.CDS.4806 or Erwinia_rhapontici_BIGb0435__.RAST.CDS.1500)) or Erwinia_rhapontici_BIGb0435__.RAST.CDS.3081

22. (S)-2-Aceto-2-hydroxybutanoate pyruvate-lyase (carboxylating), EC 2.2.1.6
   2-Oxobutanoate + Hydroxy ethyl Thiamin diphosphate <-> (S)-2-Aceto-2-hydroxybutanoate + Thiamine diphosphate  (cytosol)
   Genes: (Erwinia_rhapontici_BIGb0435__.RAST.CDS.4806 or Erwinia_rhapontici_BIGb0435__.RAST.CDS.1500) and (Erwinia_rhapontici_BIGb0435__.RAST.CDS.4805 or Erwinia_rhapontici_BIGb0435__.RAST.CDS.1499)

23. pyruvatethiamin diphosphate acetaldehydetransferase, EC 2.2.1.6
   H+ + Pyruvate + Thiamine diphosphate -> CO2 + Hydroxy ethyl Thiamin diphosphate  (cytosol)
   Genes: Erwinia_rhapontici_BIGb0435__.RAST.CDS.344 or ((Erwinia_rhapontici_BIGb0435__.RAST.CDS.4806 or Erwinia_rhapontici_BIGb0435__.RAST.CDS.1500) and (Erwinia_rhapontici_BIGb0435__.RAST.CDS.4805 or Erwinia_rhapontici_BIGb0435__.RAST.CDS.1499)) or Erwinia_rhapontici_BIGb0435__.RAST.CDS.3081 or Erwinia_rhapontici_BIGb0435__.RAST.CDS.1454

24. Lipoamide synthase, EC 1.2.4.1
   S-Acetyldihydrolipoamide + Thiamine diphosphate -> Hydroxy ethyl Thiamin diphosphate + lipoamide  (cytosol)
   Genes: Erwinia_rhapontici_BIGb0435__.RAST.CDS.1454

25. (S)-2-Acetolactate isomerase, EC 5.4.99.3, 1.1.1.86
   (S)-2-Acetolactate <-> 2-Oxo-3-hydroxyisovalerate  (cytosol)
   Genes: Erwinia_rhapontici_BIGb0435__.RAST.CDS.4800

26. ketol-acid reductoisomerase (2,3-dihydroxy-3-methylbutanoate), EC 1.1.1.86
   (R)-2,3-Dihydroxy-3-methylbutanoate + NADP+ <-> 2-Oxo-3-hydroxyisovalerate + H+ + NADPH  (cytosol)
   Genes: Erwinia_rhapontici_BIGb0435__.RAST.CDS.4800

27. L-leucine:NAD+ oxidoreductase(deaminating) irreversible
   H2O + L-leucine + NAD+ -> 4-methyl-2-oxopentanoate + H+ + NADH + Ammonium  (cytosol)
   Genes: Erwinia_rhapontici_BIGb0435__.RAST.CDS.2150

28. ile-L[c]:nad[c]+ oxidoreductase(deaminating) irreversible
   H2O + L-isoleucine + NAD+ -> 3-methyl-2-oxopentanoate + H+ + NADH + Ammonium  (cytosol)
   Genes: Erwinia_rhapontici_BIGb0435__.RAST.CDS.2150

29. 2-Methylacetyl-CoA thiolase, EC 2.3.1.16
   2-methylacetoacetyl-CoA(4-) + CoA -> Acetyl-CoA + Propanoyl-CoA  (cytosol)
   Genes: Erwinia_rhapontici_BIGb0435__.RAST.CDS.1647 or Erwinia_rhapontici_BIGb0435__.RAST.CDS.4732 or Erwinia_rhapontici_BIGb0435__.RAST.CDS.1436 or Erwinia_rhapontici_BIGb0435__.RAST.CDS.446

30. methylmalonate-semialdehyde dehydrogenase (malonic semialdehyde), EC 1.2.1.27
   CoA + 3-oxopropanoate + NAD+ -> Acetyl-CoA + CO2 + NADH  (cytosol)
   Genes: Erwinia_rhapontici_BIGb0435__.RAST.CDS.2745

Genes: Erwinia_rhapontici_BIGb0435__.RAST.CDS.4800, Erwinia_rhapontici_BIGb0435__.RAST.CDS.1501, Erwinia_rhapontici_BIGb0435__.RAST.CDS.1865, Erwinia_rhapontici_BIGb0435__.RAST.CDS.4806, Erwinia_rhapontici_BIGb0435__.RAST.CDS.1500, Erwinia_rhapontici_BIGb0435__.RAST.CDS.4805, Erwinia_rhapontici_BIGb0435__.RAST.CDS.1499, Erwinia_rhapontici_BIGb0435__.RAST.CDS.344, Erwinia_rhapontici_BIGb0435__.RAST.CDS.3081, Erwinia_rhapontici_BIGb0435__.RAST.CDS.1454, Erwinia_rhapontici_BIGb0435__.RAST.CDS.4088, Erwinia_rhapontici_BIGb0435__.RAST.CDS.4803, Erwinia_rhapontici_BIGb0435__.RAST.CDS.447, Erwinia_rhapontici_BIGb0435__.RAST.CDS.4731, Erwinia_rhapontici_BIGb0435__.RAST.CDS.4804, Erwinia_rhapontici_BIGb0435__.RAST.CDS.1502, Erwinia_rhapontici_BIGb0435__.RAST.CDS.1504, Erwinia_rhapontici_BIGb0435__.RAST.CDS.1840, Erwinia_rhapontici_BIGb0435__.RAST.CDS.1841, Erwinia_rhapontici_BIGb0435__.RAST.CDS.1503, Erwinia_rhapontici_BIGb0435__.RAST.CDS.2150, Erwinia_rhapontici_BIGb0435__.RAST.CDS.1647, Erwinia_rhapontici_BIGb0435__.RAST.CDS.4732, Erwinia_rhapontici_BIGb0435__.RAST.CDS.1436, Erwinia_rhapontici_BIGb0435__.RAST.CDS.446, Erwinia_rhapontici_BIGb0435__.RAST.CDS.2745, Erwinia_rhapontici_BIGb0435__.RAST.CDS.3023

Subsystem: Valine, leucine, and isoleucine metabolism